LPS core biosynthesis in Desulfosalsimonas propionicica

Class: Bacterial outer membrane biogenesis. Proteins placed by automatic annotation (unreviewed entries).

Member: D-glycero-beta-D-manno-heptose-7-phosphate kinase (EC 2.7.1.167); D-glycero-beta-D-manno-heptose 1-phosphate adenylyltransferase (EC 2.7.7.70). Genes: hldE (HNR65_001124, A0A7W0HK81)
  D-glycero-beta-D-manno-heptose 7-phosphate + ATP = D-glycero-beta-D-manno-heptose 1,7-bisphosphate + ADP + H(+) [RHEA:27473]
  D-glycero-beta-D-manno-heptose 1-phosphate + ATP + H(+) = ADP-D-glycero-beta-D-manno-heptose + diphosphate [RHEA:27465]
Member: lipid IVA 3-deoxy-D-manno-octulosonic acid transferase (EC 2.4.99.12). Genes: HNR65_003200 (A0A7W0HLZ7)
  lipid IVA (E. coli) + CMP-3-deoxy-beta-D-manno-octulosonate = alpha-Kdo-(2->6)-lipid IVA (E. coli) + CMP + H(+) [RHEA:28066]
